Organism: Aspergillus novofumigatus IBT 16806. Proteins placed by automatic annotation (unreviewed entries).

Member: deoxyhypusine monooxygenase (EC 1.14.99.29). Genes: LIA1 (P174DRAFT_382005, A0A2I1CLH2)
  [eIF5A protein]-deoxyhypusine + AH2 + O2 = [eIF5A protein]-hypusine + A + H2O [RHEA:14101]

Pathway: eIF5A hypusination (protein modification) in Aspergillus novofumigatus IBT 16806.
